Organism: Acetonema longum DSM 6540. Proteins placed by automatic annotation (unreviewed entries).

Sub-pathway: dimethylallyl diphosphate from (2E)-4-hydroxy-3-methylbutenyl diphosphate
Step 1 of 1: 4-hydroxy-3-methylbut-2-enyl diphosphate reductase (EC 1.17.7.4). Genes: ispH (ALO_05533, F7NGC3)
  isopentenyl diphosphate + 2 oxidized [2Fe-2S]-[ferredoxin] + H2O = (2E)-4-hydroxy-3-methylbut-2-enyl diphosphate + 2 reduced [2Fe-2S]-[ferredoxin] + 2 H(+) [RHEA:24488]
  dimethylallyl diphosphate + 2 oxidized [2Fe-2S]-[ferredoxin] + H2O = (2E)-4-hydroxy-3-methylbut-2-enyl diphosphate + 2 reduced [2Fe-2S]-[ferredoxin] + 2 H(+) [RHEA:24825]

Pathway: dimethylallyl diphosphate biosynthesis (isoprenoid biosynthesis) in Acetonema longum DSM 6540.
